Valine, leucine, and isoleucine metabolism in Halomonas cupida DSM 4740
Subsystem of EMBL GEMs Halomonas cupida DSM 4740, a genome-scale metabolic model of Halomonas cupida DSM 4740. It holds 18 reactions and 23 genes.
The model file names no subsystems; reactions are grouped by the subsystem or pathway that their identifiers have in BiGG, VMH, KEGG or MetaCyc, so a group may be only a fragment of its pathway.

- H2O + (S)-3-Hydroxyisobutyryl-CoA -> CoA + H+ + 3-Hydroxy-2-methylpropanoate in the cytosol. 3-hydroxyisobutyryl-CoA hydrolase (EC 3.1.2.4), encoded by WP_073435471.1.
- NAD+ + 3-Hydroxy-2-methylpropanoate -> H+ + NADH + (S)-Methylmalonate semialdehyde in the cytosol. 3-hydroxyisobutyrate dehydrogenase (EC 1.1.1.35), encoded by WP_073437165.1 or WP_073437278.1.
- H+ + 2 Pyruvate -> (S)-2-Acetolactate + CO2 in the cytosol. Acetolactate synthase (EC 2.2.1.6), encoded by WP_073435185.1 or WP_073435442.1 or (WP_073436547.1 and WP_073436548.1).
- (R)-2,3-Dihydroxy-3-methylbutanoate + NADP+ <-> (S)-2-Acetolactate + H+ + NADPH in the cytosol. Ketol-acid reductoisomerase (2,3-dihydroxy-3-methylbutanoate) (EC 1.1.1.86), encoded by WP_073436550.1.
- O2 + 2 Isobutyryl-CoA -> 2 H2O + 2 2-Methylprop-2-enoyl-CoA in the cytosol. Acyl CoA dehydrogenase  isobutyryl CoA (EC 1.3.99.2), encoded by WP_073437276.1.
- (R)-2,3-Dihydroxy-3-methylbutanoate -> 3-Methyl-2-oxobutanoate + H2O in the cytosol. Dihydroxy-acid dehydratase (2,3-dihydroxy-3-methylbutanoate) (EC 4.2.1.9), encoded by WP_073433123.1 or WP_073434889.1 or WP_073436138.1 or WP_073436139.1.
- 3-Methyl-2-oxobutanoate + Acetyl-CoA + H2O -> 3-Carboxy-3-hydroxy-4-methylpentanoate + CoA + H+ in the cytosol. 2-isopropylmalate synthase (EC 2.3.3.13), encoded by WP_073434797.1 or WP_073435975.1.
- 2-Isopropylmaleate + H2O <-> 3-Carboxy-3-hydroxy-4-methylpentanoate in the cytosol. 2-isopropylmalate hydratase (EC 4.2.1.33), encoded by WP_073434091.1 or (WP_073433406.1 and WP_073433407.1) or (WP_073434091.1 and WP_073434092.1).
- 2-Oxoglutarate + L-Valine <-> 3-Methyl-2-oxobutanoate + L-Glutamate in the cytosol. Valine transaminase (EC 2.6.1.6), encoded by WP_084541966.1.
- 2-Oxoglutarate + L-Isoleucine <-> (S)-3-Methyl-2-oxopentanoate + L-Glutamate in the cytosol. Isoleucine transaminase (EC 2.6.1.42), encoded by WP_084541966.1.
- 2-Oxoglutarate + L-Leucine <-> 4-Methyl-2-oxopentanoate + L-Glutamate in the cytosol. Leucine transaminase (EC 2.6.1.67), encoded by WP_084541966.1.
- 3-Carboxy-2-hydroxy-4-methylpentanoate + NAD+ -> 3-Carboxy-4-methyl-2-oxopentanoate + H+ + NADH in the cytosol. 3-isopropylmalate dehydrogenase (EC 1.1.1.85), encoded by WP_073433408.1.
- 3-Carboxy-4-methyl-2-oxopentanoate + H+ -> 4-Methyl-2-oxopentanoate + CO2 in the cytosol. 2-Oxo-4-methyl-3-carboxypentanoate decarboxylation (EC 1.1.1.85), spontaneous (no gene).
- 3-Carboxy-2-hydroxy-4-methylpentanoate <-> 2-Isopropylmaleate + H2O in the cytosol. 3-isopropylmalate dehydratase (EC 4.2.1.33), encoded by WP_073434091.1 or (WP_073433406.1 and WP_073433407.1) or (WP_073434091.1 and WP_073434092.1).
- L-Threonine -> 2-Oxobutanoate + Ammonium in the cytosol. L-threonine deaminase (EC 4.3.1.19), encoded by WP_073433991.1 or WP_073435397.1.
- 2-Oxobutanoate + H+ + Pyruvate -> (S)-2-Aceto-2-hydroxybutanoate + CO2 in the cytosol. 2-aceto-2-hydroxybutanoate synthase (EC 2.2.1.6), encoded by WP_073436547.1 and WP_073436548.1.
- (S)-2-Aceto-2-hydroxybutanoate + H+ + NADPH <-> (R)-2,3-Dihydroxy-3-methylpentanoate + NADP+ in the cytosol. Ketol-acid reductoisomerase (2-Acetolactate) (EC 1.1.1.86), encoded by WP_073436550.1.
- (R)-2,3-Dihydroxy-3-methylpentanoate -> (S)-3-Methyl-2-oxopentanoate + H2O in the cytosol. Dihydroxy-acid dehydratase (2,3-dihydroxy-3-methylpentanoate) (EC 4.2.1.9), encoded by WP_073433123.1 or WP_073434889.1 or WP_073436138.1 or WP_073436139.1.

Genes: WP_073435471.1, WP_073436547.1, WP_073436548.1, WP_073435185.1, WP_073435442.1, WP_073437276.1, WP_073433123.1, WP_073434889.1, WP_073436138.1, WP_073436139.1, WP_073437165.1, WP_073437278.1, WP_084541966.1, WP_073433408.1, WP_073434091.1, WP_073433406.1, WP_073433407.1, WP_073434092.1, WP_073434797.1, WP_073435975.1, WP_073436550.1, WP_073433991.1, WP_073435397.1